L-valine biosynthesis in Sphingomonas aracearum

Class: Amino-acid biosynthesis. Proteins placed by automatic annotation (unreviewed entries).

Sub-pathway: L-valine from pyruvate
Step 1 of 4: acetolactate synthase (EC 2.2.1.6). Genes: DVW87_03840 (A0A369W0J4), ilvB (DVW87_03835, A0A369W433)
  2 pyruvate + H(+) = (2S)-2-acetolactate + CO2 [RHEA:25249]
Step 2 of 4: ketol-acid reductoisomerase (NADP(+)) (EC 1.1.1.86); ketol-acid reductoisomerase [NAD(P)(+)] (EC 1.1.1.383). Genes: ilvC (DVW87_03845, A0A369VXG0)
  (2R)-2,3-dihydroxy-3-methylbutanoate + NADP(+) = (2S)-2-acetolactate + NADPH + H(+) [RHEA:22068]
  (2R,3R)-2,3-dihydroxy-3-methylpentanoate + NADP(+) = (S)-2-ethyl-2-hydroxy-3-oxobutanoate + NADPH + H(+) [RHEA:13493]
Step 3 of 4: dihydroxy-acid dehydratase (EC 4.2.1.9). Genes: ilvD (DVW87_02525, A0A369VZP9)
  (2R)-2,3-dihydroxy-3-methylbutanoate = 3-methyl-2-oxobutanoate + H2O [RHEA:24809]
  (2R,3R)-2,3-dihydroxy-3-methylpentanoate = (S)-3-methyl-2-oxopentanoate + H2O [RHEA:27694]
Step 4 of 4: branched-chain-amino-acid transaminase (EC 2.6.1.42). Genes: DVW87_07795 (A0A369VZB8)
  L-valine + 2-oxoglutarate = 3-methyl-2-oxobutanoate + L-glutamate [RHEA:24813]
  L-leucine + 2-oxoglutarate = 4-methyl-2-oxopentanoate + L-glutamate [RHEA:18321]
  L-isoleucine + 2-oxoglutarate = (S)-3-methyl-2-oxopentanoate + L-glutamate [RHEA:24801]
